# RNA biosynthesis > transcriptional regulation > transcription factor (BBR/BPC)

Organism: Utricularia gibba
Source: MapMan bin assignment (PLAZA 5.0)

Genes assigned to this bin (7):
unitig_26.g9367, unitig_52.g17041, unitig_52.g17294, unitig_62.g23752, unitig_62.g23815, unitig_748.g7762, unitig_749.g13645

Identifier: 15.5.32
Parent bin: RNA biosynthesis > transcriptional regulation
